Cyanoamino acid metabolism in Tsukamurella conjunctivitidis
Subsystem of 2592068.3 (emmamglass/ProbioticsAndWomensHealth), a genome-scale metabolic model of Tsukamurella conjunctivitidis. It holds 4 reactions and 12 genes.
The model file names no subsystems; reactions are grouped by the subsystem or pathway that their identifiers have in BiGG, VMH, KEGG or MetaCyc, so a group may be only a fragment of its pathway.
The model names genes by KEGG entries, such as paih:ASL14_10260. These are probably homologs, not this organism's own genes.

reaction | equation | compartment | EC | gene rule | PMID
rxn15343_c: (R)-Prunasin beta-D-glucohydrolase | H2O + (R)-Prunasin <=> Mandelonitrile + ALPHA-D-GLUCOSE | cytosol | 3.2.1.118 | paih:ASL14_10260 or noa:BKM31_32915 or cai:Caci_4651 or tsm:ASU32_08370 or fbe:FF125_00255 or lxy:O159_27230 or now:GBF35_11770 or mfol:DXT68_14260 | -
rxn15387_c: amygdalin beta-glucosidase | (R)-Prunasin + ALPHA-D-GLUCOSE <=> (R)-Amygdalin + H2O | cytosol | 3.2.1.117 | paih:ASL14_10260 or noa:BKM31_32915 or cai:Caci_4651 or tsm:ASU32_08370 or fbe:FF125_00255 or lxy:O159_27230 or now:GBF35_11770 or mfol:DXT68_14260 | -
rxn33524_c: Formamidase | H2O + Formamide => NH3 + Formate | cytosol | 3.5.1.49 | tsm:ASU32_09315 | -
rxn02791_c: (5-Glutamyl)-peptide:amino-acid 5-glutamyltransferase | L-3-Cyanoalanine + L-Glutamate <=> gamma-Glutamyl-beta-cyanoalanine + H2O | cytosol | 2.3.2.2 | apn:Asphe3_10950 or amd:AMED_0106 or tsm:ASU32_14035 | -

Genes: paih:ASL14_10260, noa:BKM31_32915, cai:Caci_4651, tsm:ASU32_08370, fbe:FF125_00255, lxy:O159_27230, now:GBF35_11770, mfol:DXT68_14260, tsm:ASU32_09315, apn:Asphe3_10950, amd:AMED_0106, tsm:ASU32_14035